A KEGG organism pathway
Organism: Methylococcus geothermalis (Prokaryotes > Bacteria > other Gammaproteobacteria > Methylococcus)
The steps and any description are KEGG's general ones. This genome's genes are matched to them by orthology.

Reactions
Succinate semialdehyde => Succinate. Succinate semialdehyde + NAD+ + H2O <=> Succinate + NADH + H+ (R00713, EC 1.2.1.16). Catalysed by succinate-semialdehyde dehydrogenase / glutarate-semialdehyde dehydrogenase: GNH96_10340.
Succinate semialdehyde => Succinate. Succinate semialdehyde + NADP+ + H2O <=> Succinate + NADPH + H+ (R00714, EC 1.2.1.16, 1.2.1.79). Catalysed by succinate-semialdehyde dehydrogenase / glutarate-semialdehyde dehydrogenase: GNH96_10340.
Succinate <=> Fumarate. Quinone + Succinate <=> Hydroquinone + Fumarate (R02164, EC 1.3.5.1). Catalysed by succinate dehydrogenase flavoprotein subunit: GNH96_07585; succinate dehydrogenase iron-sulfur subunit: sdhB (GNH96_07630); succinate dehydrogenase cytochrome b subunit: sdhC (GNH96_07595); succinate dehydrogenase membrane anchor subunit: sdhD (GNH96_07590).
Pyruvate => (S)-2-Acetolactate. (S)-2-Acetolactate + CO2 <=> 2 Pyruvate (R00226, EC 2.2.1.6). Catalysed by acetolactate synthase I/II/III large subunit: GNH96_06160, alsS (GNH96_10085); acetolactate synthase I/III small subunit: ilvN (GNH96_06155).
(S)-2-Acetolactate => (R)-Acetoin. (S)-2-Acetolactate <=> (R)-Acetoin + CO2 (R02948, EC 4.1.1.5). Catalysed by acetolactate decarboxylase: budA (GNH96_10080).
Pyruvate => Acetyl-CoA. 2 Reduced ferredoxin + Acetyl-CoA + CO2 + 2 H+ <=> 2 Oxidized ferredoxin + Pyruvate + CoA (R01196, EC 1.2.7.1). Catalysed by pyruvate-ferredoxin/flavodoxin oxidoreductase: nifJ (GNH96_04325).
Glutaconyl-1-CoA => Crotonoyl-CoA. Glutaconyl-1-CoA <=> Crotonoyl-CoA + CO2 (R03028, EC 1.3.8.6, 7.2.4.5). Catalysed by carboxybiotin decarboxylase: GNH96_05535.

Compounds on the reference map, across all species
Pyruvate; Acetyl-CoA; L-Glutamate; 2-Oxoglutarate; Succinate; Succinyl-CoA; Fumarate; Methanol; Butanoyl-CoA; Acetoacetate; Acetone; Succinate semialdehyde; Butanoic acid; Acetoacetyl-CoA; 4-Aminobutanoate; (S)-3-Hydroxy-3-methylglutaryl-CoA; (R)-Malate; Diacetyl; (R)-Acetoin; Crotonoyl-CoA; 4-Hydroxybutanoic acid; (R)-3-Hydroxybutanoate; (S)-3-Hydroxybutanoyl-CoA; Maleic acid; Butanal; (S)-Acetoin; Propan-2-ol; Vinylacetyl-CoA; Glutaconyl-1-CoA; Butanoylphosphate; 2-Hydroxyglutarate; (R,R)-Butane-2,3-diol; (S,S)-Butane-2,3-diol; 2-Hydroxyglutaryl-CoA; (R)-3-Hydroxybutanoyl-CoA; (R)-3-((R)-3-Hydroxybutanoyloxy)butanoate; (S)-2-Acetolactate; 1-Butanol; Poly-beta-hydroxybutyrate; 3-Butynoate; 3-Butyn-1-al; 3-Butyn-1-ol; 4-Hydroxybutyryl-CoA; Methyl acetate; meso-2,3-Butanediol; Propane; Butane

Name of this pathway: Butanoate metabolism - Methylococcus geothermalis
KEGG pathway metu00650
Class: Metabolism > Carbohydrate metabolism

Related pathways
Glycolysis / Gluconeogenesis; Citrate cycle (TCA cycle); Alanine, aspartate and glutamate metabolism; Arginine and proline metabolism; Pyruvate metabolism; Vitamin B6 metabolism
